Organism: Tarenaya hassleriana
Source: MapMan bin assignment (PLAZA 5.0)

Regulatory protein (1):
THA.LOC104817761

NPR1-interactive transcription factor (5):
THA.LOC104799317, THA.LOC104808252, THA.LOC104809916, THA.LOC104821951, THA.LOC104826757

Regulatory protein (1):
THA.LOC104798414

Regulatory protein (9):
THA.LOC104802778 THA.LOC104803505 THA.LOC104811802 THA.LOC104812149 THA.LOC104813528 THA.LOC104819913 THA.LOC104820686 THA.LOC104821443 THA.LOC104821736

Pipecolic acid metabolism (4):
THA.LOC104811948 THA.LOC104809046 THA.LOC104819936 THA.LOC104819500

MapMan bin: External stimuli response > pathogen > defense mechanisms > systemic acquired resistance (SAR)
Identifier: 26.9.3.1
Parent bin: External stimuli response > pathogen > defense mechanisms
Child terms with annotated genes: External stimuli response > pathogen > defense mechanisms > systemic acquired resistance (SAR) > regulatory protein (NPR1) (1); External stimuli response > pathogen > defense mechanisms > systemic acquired resistance (SAR) > NPR1-interactive transcription factor (TGA) (5); External stimuli response > pathogen > defense mechanisms > systemic acquired resistance (SAR) > regulatory protein (SNI1) (1); External stimuli response > pathogen > defense mechanisms > systemic acquired resistance (SAR) > regulatory protein (CBP60/SARD) (9); External stimuli response > pathogen > defense mechanisms > systemic acquired resistance (SAR) > pipecolic acid metabolism (4)
